Lysine degradation - Variovorax sp. PMC12
KEGG pathway vam00310
Organism: Variovorax sp. PMC12 (Prokaryotes > Bacteria > Betaproteobacteria > Variovorax)
Projected from a reference pathway through KEGG orthologs, so not all of it need apply to this organism.
Class: Metabolism > Amino acid metabolism

Reactions
5-Oxopentanoate <=> Glutarate. 5-Oxopentanoate + NAD+ + H2O <=> Glutarate + NADH + H+ (R02401, EC 1.2.1.20). Catalysed by succinate-semialdehyde dehydrogenase / glutarate-semialdehyde dehydrogenase: C4F17_28505, C4F17_28595, C4F17_29190, C4F17_29195, C4F17_30205.
Glutarate => Glutaryl-CoA. Glutarate + Succinyl-CoA <=> Glutaryl-CoA + Succinate (R13035, EC 2.8.3.-). Catalysed by glutaryl-CoA transferase: C4F17_18440.
Glutaryl-CoA => Crotonoyl-CoA. Glutaryl-CoA + Electron-transferring flavoprotein <=> Crotonoyl-CoA + Reduced electron-transferring flavoprotein + CO2 (R02488, EC 1.3.8.6). Catalysed by glutaryl-CoA dehydrogenase: C4F17_18445.
Crotonoyl-CoA => (S)-3-Hydroxybutanoyl-CoA. (S)-3-Hydroxybutanoyl-CoA <=> Crotonoyl-CoA + H2O (R03026, EC 4.2.1.17). Catalysed by enoyl-CoA hydratase: C4F17_22965; 3-hydroxyacyl-CoA dehydrogenase / enoyl-CoA hydratase / 3-hydroxybutyryl-CoA epimerase: C4F17_30850.
(S)-3-Hydroxybutanoyl-CoA <=> Acetoacetyl-CoA. (S)-3-Hydroxybutanoyl-CoA + NAD+ <=> Acetoacetyl-CoA + NADH + H+ (R01975, EC 1.1.1.35). Catalysed by 3-hydroxyacyl-CoA dehydrogenase / enoyl-CoA hydratase / 3-hydroxybutyryl-CoA epimerase: C4F17_30850.
Acetoacetyl-CoA => Acetyl-CoA. 2 Acetyl-CoA <=> CoA + Acetoacetyl-CoA (R00238, EC 2.3.1.9). Catalysed by acetyl-CoA C-acetyltransferase: C4F17_00650, C4F17_02295, C4F17_14130, C4F17_22400, C4F17_30720, C4F17_30855, C4F17_31685.
L-2-Aminoadipate 6-semialdehyde <=> L-2-Aminoadipate (R13037). Catalysed by L-aminoadipate-semialdehyde dehydrogenase: C4F17_17195.
2-Oxoadipate => (R)-2-Hydroxyglutarate. 2-Oxoadipate + Oxygen <=> (R)-2-Hydroxyglutarate + CO2 (R13011, EC 1.13.11.93). Catalysed by 2-oxoadipate dioxygenase/decarboxylase: C4F17_02050.
[Dihydrolipoyllysine-residue succinyltransferase] S-glutaryldihydrolipoyllysine => Glutaryl-CoA. Glutaryl-CoA + Enzyme N6-(dihydrolipoyl)lysine <=> CoA + [Dihydrolipoyllysine-residue succinyltransferase] S-glutaryldihydrolipoyllysine (R02571, EC 2.3.1.61). Catalysed by 2-oxoglutarate dehydrogenase E2 component (dihydrolipoamide succinyltransferase): C4F17_02970.
Enzyme N6-(dihydrolipoyl)lysine => Enzyme N6-(lipoyl)lysine. Enzyme N6-(dihydrolipoyl)lysine + NAD+ <=> Enzyme N6-(lipoyl)lysine + NADH + H+ (R07618, EC 1.8.1.4). Catalysed by dihydrolipoyl dehydrogenase: lpdA (C4F17_02930), lpdA (C4F17_02975).
(S)-5-Amino-3-oxohexanoic acid => Acetoacetate + L-3-Aminobutyryl-CoA. (S)-5-Amino-3-oxohexanoic acid + Acetyl-CoA <=> L-3-Aminobutyryl-CoA + Acetoacetate (R10564, EC 2.3.1.247). Catalysed by 3-keto-5-aminohexanoate cleavage enzyme: C4F17_18645.
D-Lysine <=> 6-Amino-2-oxohexanoate. D-Lysine + 2-Oxo acid <=> 6-Amino-2-oxohexanoate + D-Amino acid (R02851, EC 2.6.1.21). Catalysed by D-alanine transaminase: C4F17_21540.
L-Hydroxylysine => 5-Phosphooxy-L-lysine. GTP + L-Hydroxylysine <=> GDP + 5-Phosphooxy-L-lysine (R03378, EC 2.7.1.81). Catalysed by hydroxylysine kinase: C4F17_01265.
4-Trimethylammoniobutanal => 4-Trimethylammoniobutanoate. 4-Trimethylammoniobutanal + NAD+ + H2O <=> 4-Trimethylammoniobutanoate + NADH + H+ (R03283, EC 1.2.1.3). Catalysed by aldehyde dehydrogenase (NAD+): C4F17_03605, C4F17_10315, C4F17_23435, C4F17_26310, C4F17_28600, C4F17_32555.
